Peptidoglycan biosynthesis in Leptospira perdikensis

Class: Cell wall biogenesis. Proteins placed by automatic annotation (unreviewed entries).

Member: D-alanine--D-alanine ligase (EC 6.3.2.4). Genes: ddl (EHQ49_13515, A0A4R9JF56)
  2 D-alanine + ATP = D-alanyl-D-alanine + ADP + phosphate + H(+) [RHEA:11224]
Member: UDP-N-acetylmuramate dehydrogenase (EC 1.3.1.98). Genes: murB (EHQ49_01360, A0A4R9JHP1)
  UDP-N-acetyl-alpha-D-muramate + NADP(+) = UDP-N-acetyl-3-O-(1-carboxyvinyl)-alpha-D-glucosamine + NADPH + H(+) [RHEA:12248]
Member: glutamate racemase (EC 5.1.1.3). Genes: murI (EHQ49_06265, A0A4R9JL61)
  L-glutamate = D-glutamate [RHEA:12813]
Member: UDP-N-acetylmuramoyl-L-alanine--D-glutamate ligase (EC 6.3.2.9). Genes: murD (EHQ49_18445, A0A4R9J687)
  UDP-N-acetyl-alpha-D-muramoyl-L-alanine + D-glutamate + ATP = UDP-N-acetyl-alpha-D-muramoyl-L-alanyl-D-glutamate + ADP + phosphate + H(+) [RHEA:16429]
Member: UDP-N-acetylglucosamine 1-carboxyvinyltransferase (EC 2.5.1.7). Genes: murA (EHQ49_06495, A0A4R9JME2)
  phosphoenolpyruvate + UDP-N-acetyl-alpha-D-glucosamine = UDP-N-acetyl-3-O-(1-carboxyvinyl)-alpha-D-glucosamine + phosphate [RHEA:18681]
Member: UDP-N-acetylmuramate--L-alanine ligase (EC 6.3.2.8). Genes: murC (EHQ49_14035, A0A4R9JD99)
  UDP-N-acetyl-alpha-D-muramate + L-alanine + ATP = UDP-N-acetyl-alpha-D-muramoyl-L-alanine + ADP + phosphate + H(+) [RHEA:23372]
Member: UDP-N-acetylmuramoyl-L-alanyl-D-glutamate--2,6-diaminopimelate ligase (EC 6.3.2.13). Genes: murE (EHQ49_14015, A0A4R9JCY0)
  UDP-N-acetyl-alpha-D-muramoyl-L-alanyl-D-glutamate + meso-2,6-diaminopimelate + ATP = UDP-N-acetyl-alpha-D-muramoyl-L-alanyl-gamma-D-glutamyl-meso-2,6-diaminopimelate + ADP + phosphate + H(+) [RHEA:23676]
Member: UDP-N-acetylmuramoyl-tripeptide--D-alanyl-D-alanine ligase (EC 6.3.2.10). Genes: murF (EHQ49_14050, A0A4R9JCS4)
  D-alanyl-D-alanine + UDP-N-acetyl-alpha-D-muramoyl-L-alanyl-gamma-D-glutamyl-meso-2,6-diaminopimelate + ATP = UDP-N-acetyl-alpha-D-muramoyl-L-alanyl-gamma-D-glutamyl-meso-2,6-diaminopimeloyl-D-alanyl-D-alanine + ADP + phosphate + H(+) [RHEA:28374]
Member: phospho-N-acetylmuramoyl-pentapeptide-transferase (EC 2.7.8.13). Genes: mraY (EHQ49_14020, A0A4R9JCS0)
  UDP-N-acetyl-alpha-D-muramoyl-L-alanyl-gamma-D-glutamyl-meso-2,6-diaminopimeloyl-D-alanyl-D-alanine + di-trans,octa-cis-undecaprenyl phosphate = di-trans,octa-cis-undecaprenyl diphospho-N-acetyl-alpha-D-muramoyl-L-alanyl-D-glutamyl-meso-2,6-diaminopimeloyl-D-alanyl-D-alanine + UMP [RHEA:28386]
Member: undecaprenyldiphospho-muramoylpentapeptide beta-N-acetylglucosaminyltransferase (EC 2.4.1.227). Genes: murG (EHQ49_14030, A0A4V3JNZ2)
  di-trans,octa-cis-undecaprenyl diphospho-N-acetyl-alpha-D-muramoyl-L-alanyl-D-glutamyl-meso-2,6-diaminopimeloyl-D-alanyl-D-alanine + UDP-N-acetyl-alpha-D-glucosamine = di-trans,octa-cis-undecaprenyl diphospho-[N-acetyl-alpha-D-glucosaminyl-(1->4)]-N-acetyl-alpha-D-muramoyl-L-alanyl-D-glutamyl-meso-2,6-diaminopimeloyl-D-alanyl-D-alanine + UDP + H(+) [RHEA:31227]
Other members. Genes: murJ (EHQ49_09315, A0A4R9JIX5)
